# Vesicle trafficking > ER export trafficking > Coat protein II (COPII) coatomer machinery > coat protein complex > Sec23/24 cargo adaptor subcomplex > component Sec23

Organism: Magnolia biondii
Source: MapMan bin assignment (PLAZA 5.0)

Genes assigned to this bin (5):
MBI11_g02058_MAGBIO, MBI11_g07398_MAGBIO, MBI13_g46473_MAGBIO, MBI04_g29830_MAGBIO, MBI13_g37855_MAGBIO

Identifier: 22.1.1.1.3.1
Parent bin: Vesicle trafficking > ER export trafficking > Coat protein II (COPII) coatomer machinery > coat protein complex > Sec23/24 cargo adaptor subcomplex
